Organism: Sphingopyxis panaciterrulae. Proteins placed by automatic annotation (unreviewed entries).

Sub-pathway: heme A from heme O
Step 1 of 1: heme a synthase (EC 1.17.99.9). Genes: ctaA (FHR21_000528, A0A7W9B2V5)
  Fe(II)-heme o + 2 A + H2O = Fe(II)-heme a + 2 AH2 [RHEA:63388]

Pathway: heme A biosynthesis (porphyrin-containing compound metabolism) in Sphingopyxis panaciterrulae.
